Organism: Aedes albopictus. Proteins placed by automatic annotation (unreviewed entries).

Member: aldose 1-epimerase (EC 5.1.3.3). Genes: A0A023ERU2, A0A023ETD0
  alpha-D-glucose = beta-D-glucose [RHEA:10264]
  alpha-D-galactose = beta-D-galactose [RHEA:28675]
Member: hexokinase (EC 2.7.1.1); glucokinase (EC 2.7.1.2). Genes: HK (Q5IKE0), A0A023EUV6
  D-glucose + ATP = D-glucose 6-phosphate + ADP + H(+) [RHEA:17825]
  a D-hexose + ATP = a D-hexose 6-phosphate + ADP + H(+) [RHEA:22740]
  D-fructose + ATP = D-fructose 6-phosphate + ADP + H(+) [RHEA:16125]
  D-mannose + ATP = D-mannose 6-phosphate + ADP + H(+) [RHEA:11028]

Pathway: hexose metabolism (carbohydrate metabolism) in Aedes albopictus.
